Organism: Actinosynnema mirum DSM 43827, genome GCF_000023245.1 (Actinomycetota); 3 of 5 orthologous groups of one pathway present.

- XapA, Purine nucleoside phosphorylase (COG0005; EC 2.4.2.1): AMIR_RS31830 (WP_015805105.1, 270 aa)
- Apt, Adenine/guanine phosphoribosyltransferases (COG0503; EC 2.4.2.7): AMIR_RS08525 (WP_041836654.1, 172 aa)
- HptA, Hypoxanthine-guanine phosphoribosyltransferase (COG0634; EC 2.4.2.8): AMIR_RS01585 (WP_012782943.1, 182 aa)
Not found in this genome: DeoD (COG0813), Hpt1 (COG2236)

Pathway or system: Purine salvage.
